Organism: Oryza sativa ssp. japonica
Source: MapMan bin assignment (PLAZA 5.0)

Genes assigned to this bin (2):
- LOC4328624 (uncharacterized LOC4328624)
- LOC4331944 (uncharacterized LOC4331944)

MapMan bin: Protein modification > glycosylation > N-linked glycosylation > dolichol-phosphate biosynthesis > cis-prenyltransferase (LEW1)
Identifier: 18.1.1.1.3
Parent bin: Protein modification > glycosylation > N-linked glycosylation > dolichol-phosphate biosynthesis
